# RNA processing > pre-mRNA splicing > spliceosome-associated non-snRNP factor activities > SMU splicing factor complex > component SMU1

Organism: Dioscorea dumetorum
Source: MapMan bin assignment (PLAZA 5.0)

Genes assigned to this bin (2):
- DDU341G0013
- DDU272G0448

Identifier: 16.2.6.10.1
Parent bin: RNA processing > pre-mRNA splicing > spliceosome-associated non-snRNP factor activities > SMU splicing factor complex
